EMBL GEMs Streptomyces griseofuscus NRRL B 5429: Redox Metabolism
Organism: Streptomyces griseofuscus NRRL B 5429
7 reactions and 9 genes.
The model file names no subsystems; reactions are grouped by the subsystem or pathway that their identifiers have in BiGG, VMH, KEGG or MetaCyc, so a group may be only a fragment of its pathway.

1. BMNMSHS
   Mycothiol (reduced) + Bimane => 2 H+ + Bimane conjugated mycothiol (mtb)  (cytosol)

2. Cys-1D-myo-inositol 2-deoxy-D-glucopyranoside synthase
   ATP + L-Cysteine + 1D-myo-inositol 2-deoxy-D-glucopyranoside => AMP + 2 H+ + Diphosphate + Cys-1D-myo-inositol 2-deoxy-D-glucopyranoside  (cytosol)
   Genes: mshC

3. Formyl coa hydrolase, EC 3.1.2.10
   Formyl-CoA + H2O => CoA + Formate + H+  (cytosol)
   Genes: HEP81_RS33570

4. MYCTR
   NADP+ + 2 Mycothiol (reduced) <=> H+ + NADPH + Mycothiol (oxidized - dimer)  (cytosol)
   Genes: HEP81_RS24905

5. MYCTR2
   Oxidized glutathione + 2 Mycothiol (reduced) <=> 2 Reduced glutathione + Mycothiol (oxidized - dimer)  (cytosol)
   Genes: HEP81_RS24905

6. Peroxidase (multiple substrates), EC 1.11.1.7
   Hydrogen peroxide + Methanol => Formaldehyde + 2 H2O  (cytosol)
   Genes: katG

7. Aldehyde dehydrogenase  formaldehyde  NAD, EC 1.2.1.46
   Formaldehyde + H2O + NAD+ => Formate + 2 H+ + NADH  (cytosol)
   Genes: HEP81_RS03225 or HEP81_RS15175 or HEP81_RS26860 or HEP81_RS17650 or HEP81_RS15025

Genes: HEP81_RS03225, HEP81_RS15175, HEP81_RS26860, HEP81_RS17650, HEP81_RS15025, mshC, HEP81_RS33570, HEP81_RS24905, katG